One subsystem of EMBL GEMs Formivibrio citricus DSM 6150, a genome-scale metabolic model of Formivibrio citricus DSM 6150: 3 reactions and 3 genes.
The model file names no subsystems; reactions are grouped by the subsystem or pathway that their identifiers have in BiGG, VMH, KEGG or MetaCyc, so a group may be only a fragment of its pathway.

reaction | equation | compartment | EC | gene rule | PMID
DCMP deaminase | DCMP + H+ + H2O <-> DUMP + Ammonium | cytosol | 3.5.4.12 | WP_091195088.1 | -
DCTP deaminase | CTP + H+ + H2O -> Ammonium + UTP | cytosol | 3.5.4.13 | WP_091196031.1 | -
Nucleoside-triphosphatase (UTP) | H2O + UTP -> H+ + Phosphate + UDP | cytosol | 3.6.1.5 | WP_091190058.1 | -

Genes: WP_091195088.1, WP_091196031.1, WP_091190058.1

Subsystem: Pyrimidine metabolism